Protein lipoylation via exogenous pathway in Psychroflexus gondwanensis ACAM 44

Class: Protein modification. Proteins placed by automatic annotation (unreviewed entries).

Sub-pathway: protein N(6)-(lipoyl)lysine from lipoate
Step 1 of 2: lipoate--protein ligase (EC 6.3.1.20). Genes: pgond44_14358 (N1WI60)
  L-lysyl-[lipoyl-carrier protein] + (R)-lipoate + ATP = N(6)-[(R)-lipoyl]-L-lysyl-[lipoyl-carrier protein] + AMP + diphosphate + H(+) [RHEA:49288]
